# Fatty acid biosynthesis - Salimicrobium jeotgali
KEGG pathway sje00061
Organism: Salimicrobium jeotgali (Prokaryotes > Bacteria > Bacilli > Salimicrobium)
The steps and any description are KEGG's general ones. This genome's genes are matched to them by orthology.
Class: Metabolism > Lipid metabolism

[Fatty acid biosynthesis, elongation (module M00083, complete in this genome)]
1. Acetyl-[acyl-carrier protein] + Malonyl-[acyl-carrier protein] => Acetoacetyl-[acp]. Acetyl-[acyl-carrier protein] + Malonyl-[acyl-carrier protein] <=> Acetoacetyl-[acp] + CO2 + Acyl-carrier protein (R04355, EC 2.3.1.179). Catalysed by 3-oxoacyl-[acyl-carrier-protein] synthase II: AAV35_009260, AAV35_011075.
2. Acetoacetyl-[acp] <=> (3R)-3-Hydroxybutanoyl-[acyl-carrier protein]. (3R)-3-Hydroxybutanoyl-[acyl-carrier protein] + NADP+ <=> Acetoacetyl-[acp] + NADPH + H+ (R04533, EC 1.1.1.100). Catalysed by 3-oxoacyl-[acyl-carrier protein] reductase: AAV35_006800, AAV35_007235, AAV35_012060.
3. (3R)-3-Hydroxybutanoyl-[acyl-carrier protein] <=> But-2-enoyl-[acyl-carrier protein]. (3R)-3-Hydroxybutanoyl-[acyl-carrier protein] <=> But-2-enoyl-[acyl-carrier protein] + H2O (R04428, EC 4.2.1.59). Catalysed by 3-hydroxyacyl-[acyl-carrier-protein] dehydratase: AAV35_002340.
4. But-2-enoyl-[acyl-carrier protein] <=> Butyryl-[acp]. Butyryl-[acp] + NAD+ <=> But-2-enoyl-[acyl-carrier protein] + NADH + H+ (R04429, EC 1.3.1.9). Catalysed by enoyl-[acyl-carrier protein] reductase I: AAV35_009145. Alternatively: Butyryl-[acp] + NADP+ <=> But-2-enoyl-[acyl-carrier protein] + NADPH + H+ (R04430, EC 1.3.1.10). Catalysed by enoyl-[acyl-carrier protein] reductase I: AAV35_009145.
5. Butyryl-[acp] + Malonyl-[acyl-carrier protein] => 3-Oxohexanoyl-[acp]. Butyryl-[acp] + Malonyl-[acyl-carrier protein] <=> 3-Oxohexanoyl-[acp] + CO2 + Acyl-carrier protein (R04952, EC 2.3.1.179). Catalysed by 3-oxoacyl-[acyl-carrier-protein] synthase II: AAV35_009260, AAV35_011075.
6. 3-Oxohexanoyl-[acp] <=> (3R)-3-Hydroxyhexanoyl-[acyl-carrier protein]. (3R)-3-Hydroxyhexanoyl-[acyl-carrier protein] + NADP+ <=> 3-Oxohexanoyl-[acp] + NADPH + H+ (R04953, EC 1.1.1.100). Catalysed by 3-oxoacyl-[acyl-carrier protein] reductase: AAV35_006800, AAV35_007235, AAV35_012060.
7. (3R)-3-Hydroxyhexanoyl-[acyl-carrier protein] <=> trans-Hex-2-enoyl-[acp]. (3R)-3-Hydroxyhexanoyl-[acyl-carrier protein] <=> trans-Hex-2-enoyl-[acp] + H2O (R04954, EC 4.2.1.59). Catalysed by 3-hydroxyacyl-[acyl-carrier-protein] dehydratase: AAV35_002340.
8. trans-Hex-2-enoyl-[acp] <=> Hexanoyl-[acp]. Hexanoyl-[acp] + NAD+ <=> trans-Hex-2-enoyl-[acp] + NADH + H+ (R04955, EC 1.3.1.9). Catalysed by enoyl-[acyl-carrier protein] reductase I: AAV35_009145. Alternatively: Hexanoyl-[acp] + NADP+ <=> trans-Hex-2-enoyl-[acp] + NADPH + H+ (R04956, EC 1.3.1.10). Catalysed by enoyl-[acyl-carrier protein] reductase I: AAV35_009145.
9. Hexanoyl-[acp] + Malonyl-[acyl-carrier protein] => 3-Oxooctanoyl-[acp]. Hexanoyl-[acp] + Malonyl-[acyl-carrier protein] <=> 3-Oxooctanoyl-[acp] + CO2 + Acyl-carrier protein (R04957, EC 2.3.1.179). Catalysed by 3-oxoacyl-[acyl-carrier-protein] synthase II: AAV35_009260, AAV35_011075.
10. 3-Oxooctanoyl-[acp] <=> (3R)-3-Hydroxyoctanoyl-[acyl-carrier protein]. (3R)-3-Hydroxyoctanoyl-[acyl-carrier protein] + NADP+ <=> 3-Oxooctanoyl-[acp] + NADPH + H+ (R04536, EC 1.1.1.100). Catalysed by 3-oxoacyl-[acyl-carrier protein] reductase: AAV35_006800, AAV35_007235, AAV35_012060.
11. (3R)-3-Hydroxyoctanoyl-[acyl-carrier protein] <=> trans-Oct-2-enoyl-[acp]. (3R)-3-Hydroxyoctanoyl-[acyl-carrier protein] <=> trans-Oct-2-enoyl-[acp] + H2O (R04537, EC 4.2.1.59). Catalysed by 3-hydroxyacyl-[acyl-carrier-protein] dehydratase: AAV35_002340.
12. trans-Oct-2-enoyl-[acp] <=> Octanoyl-[acp]. Octanoyl-[acp] + NAD+ <=> trans-Oct-2-enoyl-[acp] + NADH + H+ (R04958, EC 1.3.1.9). Catalysed by enoyl-[acyl-carrier protein] reductase I: AAV35_009145. Alternatively: Octanoyl-[acp] + NADP+ <=> trans-Oct-2-enoyl-[acp] + NADPH + H+ (R04959, EC 1.3.1.10). Catalysed by enoyl-[acyl-carrier protein] reductase I: AAV35_009145.
13. Octanoyl-[acp] + Malonyl-[acyl-carrier protein] => 3-Oxodecanoyl-[acp]. Octanoyl-[acp] + Malonyl-[acyl-carrier protein] <=> 3-Oxodecanoyl-[acp] + CO2 + Acyl-carrier protein (R04960, EC 2.3.1.179). Catalysed by 3-oxoacyl-[acyl-carrier-protein] synthase II: AAV35_009260, AAV35_011075.
14. 3-Oxodecanoyl-[acp] <=> (3R)-3-Hydroxydecanoyl-[acyl-carrier protein]. (3R)-3-Hydroxydecanoyl-[acyl-carrier protein] + NADP+ <=> 3-Oxodecanoyl-[acp] + NADPH (R04534, EC 1.1.1.100). Catalysed by 3-oxoacyl-[acyl-carrier protein] reductase: AAV35_006800, AAV35_007235, AAV35_012060.
15. (3R)-3-Hydroxydecanoyl-[acyl-carrier protein] <=> trans-Dec-2-enoyl-[acp]. (3R)-3-Hydroxydecanoyl-[acyl-carrier protein] <=> trans-Dec-2-enoyl-[acp] + H2O (R04535, EC 4.2.1.59). Catalysed by 3-hydroxyacyl-[acyl-carrier-protein] dehydratase: AAV35_002340.
16. trans-Dec-2-enoyl-[acp] <=> Decanoyl-[acp]. Decanoyl-[acp] + NAD+ <=> trans-Dec-2-enoyl-[acp] + NADH + H+ (R04961, EC 1.3.1.9). Catalysed by enoyl-[acyl-carrier protein] reductase I: AAV35_009145. Alternatively: Decanoyl-[acp] + NADP+ <=> trans-Dec-2-enoyl-[acp] + NADPH + H+ (R04962, EC 1.3.1.10). Catalysed by enoyl-[acyl-carrier protein] reductase I: AAV35_009145.
17. Decanoyl-[acp] + Malonyl-[acyl-carrier protein] => 3-Oxododecanoyl-[acp]. Decanoyl-[acp] + Malonyl-[acyl-carrier protein] <=> 3-Oxododecanoyl-[acp] + CO2 + Acyl-carrier protein (R04963, EC 2.3.1.179). Catalysed by 3-oxoacyl-[acyl-carrier-protein] synthase II: AAV35_009260, AAV35_011075.
18. 3-Oxododecanoyl-[acp] <=> (3R)-3-Hydroxydodecanoyl-[acyl-carrier protein]. (3R)-3-Hydroxydodecanoyl-[acyl-carrier protein] + NADP+ <=> 3-Oxododecanoyl-[acp] + NADPH + H+ (R04964, EC 1.1.1.100). Catalysed by 3-oxoacyl-[acyl-carrier protein] reductase: AAV35_006800, AAV35_007235, AAV35_012060.
19. (3R)-3-Hydroxydodecanoyl-[acyl-carrier protein] <=> trans-Dodec-2-enoyl-[acp]. (3R)-3-Hydroxydodecanoyl-[acyl-carrier protein] <=> trans-Dodec-2-enoyl-[acp] + H2O (R04965, EC 4.2.1.59). Catalysed by 3-hydroxyacyl-[acyl-carrier-protein] dehydratase: AAV35_002340.
20. trans-Dodec-2-enoyl-[acp] <=> Dodecanoyl-[acyl-carrier protein]. Dodecanoyl-[acyl-carrier protein] + NAD+ <=> trans-Dodec-2-enoyl-[acp] + NADH + H+ (R04724, EC 1.3.1.9). Catalysed by enoyl-[acyl-carrier protein] reductase I: AAV35_009145. Alternatively: Dodecanoyl-[acyl-carrier protein] + NADP+ <=> trans-Dodec-2-enoyl-[acp] + NADPH + H+ (R04725, EC 1.3.1.10). Catalysed by enoyl-[acyl-carrier protein] reductase I: AAV35_009145.
21. Dodecanoyl-[acyl-carrier protein] + Malonyl-[acyl-carrier protein] => 3-Oxotetradecanoyl-[acp]. Dodecanoyl-[acyl-carrier protein] + Malonyl-[acyl-carrier protein] <=> 3-Oxotetradecanoyl-[acp] + CO2 + Acyl-carrier protein (R04726, EC 2.3.1.179). Catalysed by 3-oxoacyl-[acyl-carrier-protein] synthase II: AAV35_009260, AAV35_011075.
22. 3-Oxotetradecanoyl-[acp] <=> (3R)-3-Hydroxytetradecanoyl-[acyl-carrier protein]. (3R)-3-Hydroxytetradecanoyl-[acyl-carrier protein] + NADP+ <=> 3-Oxotetradecanoyl-[acp] + NADPH + H+ (R04566, EC 1.1.1.100). Catalysed by 3-oxoacyl-[acyl-carrier protein] reductase: AAV35_006800, AAV35_007235, AAV35_012060.
23. (3R)-3-Hydroxytetradecanoyl-[acyl-carrier protein] <=> trans-Tetradec-2-enoyl-[acp]. (3R)-3-Hydroxytetradecanoyl-[acyl-carrier protein] <=> trans-Tetradec-2-enoyl-[acp] + H2O (R04568, EC 4.2.1.59). Catalysed by 3-hydroxyacyl-[acyl-carrier-protein] dehydratase: AAV35_002340.
24. trans-Tetradec-2-enoyl-[acp] <=> Tetradecanoyl-[acp]. Tetradecanoyl-[acp] + NAD+ <=> trans-Tetradec-2-enoyl-[acp] + NADH + H+ (R04966, EC 1.3.1.9). Catalysed by enoyl-[acyl-carrier protein] reductase I: AAV35_009145. Alternatively: Tetradecanoyl-[acp] + NADP+ <=> trans-Tetradec-2-enoyl-[acp] + NADPH + H+ (R04967, EC 1.3.1.10). Catalysed by enoyl-[acyl-carrier protein] reductase I: AAV35_009145.
25. Tetradecanoyl-[acp] + Malonyl-[acyl-carrier protein] => 3-Oxohexadecanoyl-[acp]. Tetradecanoyl-[acp] + Malonyl-[acyl-carrier protein] <=> 3-Oxohexadecanoyl-[acp] + CO2 + Acyl-carrier protein (R04968, EC 2.3.1.179). Catalysed by 3-oxoacyl-[acyl-carrier-protein] synthase II: AAV35_009260, AAV35_011075.
26. 3-Oxohexadecanoyl-[acp] <=> (3R)-3-Hydroxypalmitoyl-[acyl-carrier protein]. (3R)-3-Hydroxypalmitoyl-[acyl-carrier protein] + NADP+ <=> 3-Oxohexadecanoyl-[acp] + NADPH + H+ (R04543, EC 1.1.1.100). Catalysed by 3-oxoacyl-[acyl-carrier protein] reductase: AAV35_006800, AAV35_007235, AAV35_012060.
27. (3R)-3-Hydroxypalmitoyl-[acyl-carrier protein] <=> trans-Hexadec-2-enoyl-[acp]. (3R)-3-Hydroxypalmitoyl-[acyl-carrier protein] <=> trans-Hexadec-2-enoyl-[acp] + H2O (R04544, EC 4.2.1.59). Catalysed by 3-hydroxyacyl-[acyl-carrier-protein] dehydratase: AAV35_002340.
28. trans-Hexadec-2-enoyl-[acp] <=> Hexadecanoyl-[acp]. Hexadecanoyl-[acp] + NAD+ <=> trans-Hexadec-2-enoyl-[acp] + NADH + H+ (R04969, EC 1.3.1.9). Catalysed by enoyl-[acyl-carrier protein] reductase I: AAV35_009145. Alternatively: Hexadecanoyl-[acp] + NADP+ <=> trans-Hexadec-2-enoyl-[acp] + NADPH + H+ (R04970, EC 1.3.1.10). Catalysed by enoyl-[acyl-carrier protein] reductase I: AAV35_009145.

[Fatty acid biosynthesis, initiation (module M00082, complete in this genome)]
1. Acetyl-CoA <=> Malonyl-CoA. ATP + Acetyl-CoA + HCO3- <=> ADP + Orthophosphate + Malonyl-CoA (R00742, EC 6.4.1.2). Catalysed by acetyl-CoA carboxylase, biotin carboxylase subunit: AAV35_005705, AAV35_008580; acetyl-CoA carboxylase carboxyl transferase subunit alpha: AAV35_004655; acetyl-CoA carboxylase carboxyl transferase subunit beta: AAV35_004650; acetyl-CoA carboxylase biotin carboxyl carrier protein: AAV35_005700, AAV35_008575.
2. Malonyl-CoA => Malonyl-[acyl-carrier protein]. Malonyl-CoA + Acyl-carrier protein <=> CoA + Malonyl-[acyl-carrier protein] (R01626, EC 2.3.1.39). Catalysed by [acyl-carrier-protein] S-malonyltransferase: AAV35_007240.
3. From the substrate of step 1: Acetyl-CoA => Acetyl-[acyl-carrier protein]. Reaction R01624. No gene is listed for this step.
4. Acetyl-[acyl-carrier protein] + Malonyl-[acyl-carrier protein] => Acetoacetyl-[acp]. Reaction R04355 (AAV35_009260, AAV35_011075), as in step 1 of module M00083.
  Alternative to steps 3-4: Acetyl-CoA + Malonyl-[acyl-carrier protein] => Acetoacetyl-[acp]. Acetyl-CoA + Malonyl-[acyl-carrier protein] <=> Acetoacetyl-[acp] + CoA + CO2 (R10707, EC 2.3.1.180). Catalysed by 3-oxoacyl-[acyl-carrier-protein] synthase III: AAV35_009265.

[Further reactions]
  Hexadecanoic acid => Palmitoyl-CoA. ATP + Hexadecanoic acid + CoA <=> AMP + Palmitoyl-CoA + Diphosphate (R01280, EC 6.2.1.3). Catalysed by long-chain-fatty-acid---CoA ligase: AAV35_004835, AAV35_009385, AAV35_011585.
  Acyl-[acyl-carrier protein] + Malonyl-[acyl-carrier protein] => 3-Oxoacyl-[acyl-carrier protein]. Acyl-[acyl-carrier protein] + Malonyl-[acyl-carrier protein] <=> 3-Oxoacyl-[acyl-carrier protein] + CO2 + Acyl-carrier protein (R02768, EC 2.3.1.179). Catalysed by 3-oxoacyl-[acyl-carrier-protein] synthase II: AAV35_009260, AAV35_011075.
  3-Oxoacyl-[acyl-carrier protein] <=> (3R)-3-Hydroxyacyl-[acyl-carrier protein]. (3R)-3-Hydroxyacyl-[acyl-carrier protein] + NADP+ <=> 3-Oxoacyl-[acyl-carrier protein] + NADPH + H+ (R02767, EC 1.1.1.100). Catalysed by 3-oxoacyl-[acyl-carrier protein] reductase: AAV35_006800, AAV35_007235, AAV35_012060.
  (3R)-3-Hydroxyacyl-[acyl-carrier protein] <=> trans-2,3-Dehydroacyl-[acyl-carrier protein]. (3R)-3-Hydroxyacyl-[acyl-carrier protein] <=> trans-2,3-Dehydroacyl-[acyl-carrier protein] + H2O (R10208, EC 4.2.1.59). Catalysed by 3-hydroxyacyl-[acyl-carrier-protein] dehydratase: AAV35_002340.
  trans-2,3-Dehydroacyl-[acyl-carrier protein] <=> Acyl-[acyl-carrier protein]. Acyl-[acyl-carrier protein] + NAD+ <=> trans-2,3-Dehydroacyl-[acyl-carrier protein] + NADH + H+ (R01403, EC 1.3.1.9). Catalysed by enoyl-[acyl-carrier protein] reductase I: AAV35_009145.
  trans-2,3-Dehydroacyl-[acyl-carrier protein] <=> Acyl-[acyl-carrier protein]. Acyl-[acyl-carrier protein] + NADP+ <=> trans-2,3-Dehydroacyl-[acyl-carrier protein] + NADPH + H+ (R01404, EC 1.3.1.10). Catalysed by enoyl-[acyl-carrier protein] reductase I: AAV35_009145.
  Hexadecanoyl-[acp] + Malonyl-[acyl-carrier protein] => 3-Oxostearoyl-[acp]. Hexadecanoyl-[acp] + Malonyl-[acyl-carrier protein] <=> 3-Oxostearoyl-[acp] + Acyl-carrier protein + CO2 (R07762, EC 2.3.1.179). Catalysed by 3-oxoacyl-[acyl-carrier-protein] synthase II: AAV35_009260, AAV35_011075.
  3-Oxostearoyl-[acp] <=> (3R)-3-Hydroxyoctadecanoyl-[acyl-carrier protein]. 3-Oxostearoyl-[acp] + NADPH + H+ <=> (3R)-3-Hydroxyoctadecanoyl-[acyl-carrier protein] + NADP+ (R07763, EC 1.1.1.100). Catalysed by 3-oxoacyl-[acyl-carrier protein] reductase: AAV35_006800, AAV35_007235, AAV35_012060.
  (3R)-3-Hydroxyoctadecanoyl-[acyl-carrier protein] <=> (2E)-Octadecenoyl-[acp]. (3R)-3-Hydroxyoctadecanoyl-[acyl-carrier protein] <=> (2E)-Octadecenoyl-[acp] + H2O (R07764, EC 2.3.1.-, 4.2.1.-). Catalysed by 3-hydroxyacyl-[acyl-carrier-protein] dehydratase: AAV35_002340.
  (2E)-Octadecenoyl-[acp] <=> Octadecanoyl-[acyl-carrier protein]. (2E)-Octadecenoyl-[acp] + NADH + H+ <=> Octadecanoyl-[acyl-carrier protein] + NAD+ (R07765, EC 1.3.1.9). Catalysed by enoyl-[acyl-carrier protein] reductase I: AAV35_009145.
  Long-chain fatty acid => Long-chain acyl-CoA. ATP + Long-chain fatty acid + CoA <=> AMP + Diphosphate + Long-chain acyl-CoA (R00390, EC 6.2.1.3). Catalysed by long-chain-fatty-acid---CoA ligase: AAV35_004835, AAV35_009385, AAV35_011585.

[Other genes on the map]
  AAV35_007230: acyl carrier protein [K02078]

[Modules complete in this genome]
  beta-Oxidation, acyl-CoA synthesis (M00086)
  Fatty acid biosynthesis, initiation (M00082)
  Fatty acid biosynthesis, elongation (M00083)
